Protein homeostasis > proteolysis > metallopeptidase activities > carboxypeptidase activities > M28-class carboxypeptidase
Zoysia japonica ssp. nagirizaki, MapMan bin assignment (PLAZA 5.0)

Identifier: 19.4.5.7.3
Parent bin: Protein homeostasis > proteolysis > metallopeptidase activities > carboxypeptidase activities

Genes assigned to this bin (5):
- Zjn_sc00011.1.g02850.1.sm.mkhc
- Zjn_sc00011.1.g03000.1.sm.mk
- Zjn_sc00013.1.g06680.1.am.mk
- Zjn_sc00029.1.g05350.1.sm.mkhc
- Zjn_sc00056.1.g02540.1.am.mkhc
